Pathway: Autophagy - animal - Callithrix jacchus (white-tufted-ear marmoset)
KEGG pathway cjc04140
Organism: Callithrix jacchus (white-tufted-ear marmoset) (Eukaryotes > Animals > Mammals > Primates)
Genes are placed on KEGG's reference pathway by orthology. The organism may not use every step.
Class: Cellular Processes > Transport and catabolism

Autophagy (or macroautophagy) is a cellular catabolic pathway involving in protein degradation, organelle turnover, and non-selective breakdown of cytoplasmic components, which is evolutionarily conserved among eukaryotes and exquisitely regulated. This progress initiates with production of the autophagosome, a double-membrane intracellular structure of reticular origin that engulfs cytoplasmic contents and ultimately fuses with lysosomes for cargo degradation. Autophagy is regulated in response to extra- or intracellular stress and signals such as starvation, growth factor deprivation and ER stress. Constitutive level of autophagy plays an important role in cellular homeostasis and maintains quality control of essential cellular components.

[Interactions and regulation (reference wiring, genes placed by orthology)]
- Key: -> activation, -| inhibition, => induced expression, =| repressed expression, --- binding, -+- dissociation, ..> indirect effect, -/- lost interaction, ... state change.
- the complex of IGF1R + INS -> IRS1/IRS2/IRS4
- the complex of IGF1R + INS -> HRAS group (HRAS, KRAS, NRAS, MRAS, RRAS, RRAS2, 108591807 [NRAS], 100386626 [RRAS2], 100400537 [RRAS2], 128931276 [RRAS2]) (indirect effect)
- IRS1/IRS2/IRS4 -> PIK3CB group (PIK3CB, PIK3CD, PIK3CA, PIK3R1, PIK3R2, PIK3R3)
- PIK3CB group -> Phosphatidylinositol-3,4,5-trisphosphate (phosphorylation)
- Phosphatidylinositol-3,4,5-trisphosphate -> PDPK1
- PDPK1 -> AKT2/AKT3/AKT1 (phosphorylation)
- AKT2/AKT3/AKT1 -| the complex of TSC2 + TSC1 (phosphorylation)
- the complex of TSC2 + TSC1 -| RHEB
- RHEB -> the complex of RPTOR + DEPTOR + MTOR + AKT1S1 + MLST8
- the complex of RPTOR + DEPTOR + MTOR + AKT1S1 + MLST8 -> IGBP1; RPS6KB2/RPS6KB1
- the complex of RPTOR + DEPTOR + MTOR + AKT1S1 + MLST8 -| ULK1/ULK2; ATG13 (phosphorylation)
- RPS6KB2/RPS6KB1 -| IRS1/IRS2/IRS4 (indirect effect)
- IGBP1 -> PPP2CB/PPP2CA
- PPP2CB/PPP2CA -| ULK1/ULK2 (dephosphorylation)
- ULK1/ULK2 -> ATG2A/ATG2B; RB1CC1; ATG13; BECN2/BECN1; AMBRA1; SMCR8 (phosphorylation)
- ULK1/ULK2 -> ATG14
- ULK1/ULK2 --- ATG101
- ATG13 -> ATG9A/ATG9B; ATG14; VMP1
- ATG13 --- RB1CC1; ATG101
- RB1CC1 -> ATG16L1/ATG16L2
- VMP1 -> BECN2/BECN1
- BECN2/BECN1 -> NRBF2/100409059 [NRBF2]; PIK3C3
- NRBF2/100409059 [NRBF2] -> PIK3C3
- PIK3C3 -> 1-Phosphatidyl-D-myo-inositol (phosphorylation)
- ATG14 -> NRBF2/100409059 [NRBF2]
- ATG14 --- BECN2/BECN1
- ATG2A/ATG2B --- WIPI1 group (WIPI1, WIPI2, WDR45B, WDR45)
- WIPI1 group -> ATG16L1/ATG16L2
- AMBRA1 -> BECN2/BECN1 (phosphorylation)
- AMBRA1 -> TRAF6
- TRAF6 -> ULK1/ULK2 (ubiquitination)
- HRAS group -> PDPK1 (indirect effect)
- HRAS group -> RAF1
- RAF1 -> MAP2K1/MAP2K2 (phosphorylation)
- MAP2K1/MAP2K2 -> MAPK1/MAPK3 (phosphorylation)
- MAPK1/MAPK3 -> the complex of TSC2 + TSC1 (phosphorylation)
- PTEN -| Phosphatidylinositol-3,4,5-trisphosphate (dephosphorylation)
- DEPTOR -| MTOR
- the complex of TBK1 + TANK -> SMCR8 (phosphorylation)
- the complex of C9orf72 + WDR41 + SMCR8 -> RAB8A/RAB39B
- RAB8A/RAB39B --- GDP
- RAB8A/RAB39B --- GTP
- RAB8A/RAB39B -> SQSTM1
- RAB1A -> C9orf72
- C9orf72 --- ULK1/ULK2; ATG13; RB1CC1
- HIF1A -> DDIT4; BNIP3 (indirect effect)
- BNIP3 -| RHEB; the complex of BCL2 + BCL2L1
- the complex of BCL2 + BCL2L1 -| BECN2/BECN1
- DDIT4 -> the complex of TSC2 + TSC1
- PRKCD -> MAPK9/MAPK10/MAPK8
- MAPK9/MAPK10/MAPK8 -| the complex of BCL2 + BCL2L1 (phosphorylation)
- the complex of RRAGB group (RRAGB, RRAGA, 100385876 [RRAGA_B], 100389765 [RRAGA_B]) + RRAGC/RRAGD -> the complex of RPTOR + DEPTOR + MTOR + AKT1S1 + MLST8
- MLST8 --- MTOR
- STK11 -> PRKAA1/PRKAA2 (phosphorylation)
- PRKAA1/PRKAA2 -> the complex of TSC2 + TSC1 (phosphorylation)
- PRKAA1/PRKAA2 -| RPTOR (phosphorylation)
- RPTOR --- MTOR
- CAMKK2 -> PRKAA1/PRKAA2 (phosphorylation)
- MAP3K7 -> PRKAA1/PRKAA2 (phosphorylation)
- PRKACG group (PRKACG, PRKACA, PRKACB, 100407753 [PKA], 100408115 [PKA], 100409206 [PKA], 118151333 [PKA]) -| PRKAA1/PRKAA2; ULK1/ULK2; ATG13; GABARAPL2 group (GABARAPL2, GABARAPL1, GABARAP, MAP1LC3A, MAP1LC3C, MAP1LC3B, 100410093 [GABARAP], 100411187 [GABARAP]) (phosphorylation)
- PRKACG group -> AKT1S1 (phosphorylation)
- AKT1S1 -| MTOR; RPTOR
- ITPR1 -| BECN2/BECN1
- TP53INP2 -> VMP1; GABARAPL2 group
- STX17 -> ATG14
- SUPT20HL2/SUPT20H/FAM48B1 -> ATG9A/ATG9B
- SH3GLB1 -> UVRAG; ATG9A/ATG9B
- UVRAG -| ATG14 (indirect effect)
- UVRAG -> RUBCN; BECN2/BECN1
- RUBCN -| PIK3C3 (indirect effect)
- ERN1 -> MAPK9/MAPK10/MAPK8 (indirect effect)
- EIF2AK3 phosphorylates EIF2S1
- EIF2AK4 phosphorylates EIF2S1
- DAPK1/DAPK3/DAPK2 -> BECN2/BECN1 (phosphorylation)
- BAD -| the complex of BCL2 + BCL2L1
- HMGB1 group (HMGB1, 100386290 [HMGB1], 100394717 [HMGB1], 100398111 [HMGB1], 100409955 [HMGB1], 100413013 [HMGB1], 118146767 [HMGB1], 118148583 [HMGB1]) -> BECN2/BECN1
- PIK3R4 -> PIK3C3
- MTMR3/MTMR4 -| 1-Phosphatidyl-1D-myo-inositol 3-phosphate (dephosphorylation)
- 1-Phosphatidyl-1D-myo-inositol 3-phosphate -> WIPI1 group; ZFYVE1
- MTMR14 -| 1-Phosphatidyl-1D-myo-inositol 3-phosphate (dephosphorylation)
- ATG7 -> ATG12; GABARAPL2 group
- ATG12 --- ATG5
- ATG10 -> ATG12
- ATG16L1/ATG16L2 --- the complex of ATG5 + ATG12
- RAB33B -> ATG16L1/ATG16L2
- the complex of ATG12 + ATG5 + ATG16L1/ATG16L2 -> ATG3
- the complex of ATG12 + ATG5 + ATG16L1/ATG16L2 -> GABARAPL2 group (indirect effect)
- ATG3 -> GABARAPL2 group
- PRKCQ -> GABARAPL2 group (indirect effect)
- ATG4B group (ATG4B, ATG4A, ATG4D, ATG4C) -> GABARAPL2 group
- CFLAR -| ATG3
- Phosphatidylethanolamine --- GABARAPL2 group
- GABARAPL2 group --- SQSTM1 group (SQSTM1, NBR1, OPTN, CALCOCO2, TAX1BP1, WDFY3)
- SQSTM1 group --- UBA52 group (UBA52, RPS27A, UBB, UBC, 100411827 [RP-L40e], 103788241 [RP-L40e], 103795515 [RP-L40e], 103796047 [RP-L40e], 103796361 [RP-L40e], 108592020 [RP-L40e], 118142913 [RP-L40e], 100385218 [RP-S27Ae], 100385444 [RP-S27Ae], 100386441 [RP-S27Ae], 100401133 [RP-S27Ae], 100401239 [RP-S27Ae], 100405901 [RP-S27Ae], 100411672 [RP-S27Ae], 108588089 [RP-S27Ae], 108588670 [RP-S27Ae], 108588938 [RP-S27Ae], 108591598 [RP-S27Ae], 118144144 [RP-S27Ae], 118145538 [RP-S27Ae], 118146375 [RP-S27Ae], 118149224 [RP-S27Ae], 118150936 [RP-S27Ae], 118153476 [RP-S27Ae], 118153894 [RP-S27Ae])
- STX17 --- SNAP29
- SNAP29 --- VAMP8
- YKT6 --- SNAP29
- SNAP29 --- STX7
- GABARAPL2 group --- EPG5; PLEKHM1; VPS11 group (VPS11, VPS16, VPS18, VPS33A, VPS39, VPS41); BIRC6; GORASP1/GORASP2
- EPG5 --- RAB7A/RAB7B
- GORASP1/GORASP2 --- LAMP2/LAMP1
- VPS11 group --- RAB7A/RAB7B
- PLEKHM1 --- RAB7A/RAB7B

[Genes]
- PIK3C3 (100414570): phosphatidylinositol 3-kinase catalytic subunit type 3 isoform X1 [K00914; EC 2.7.1.137]
- PIK3CB (100391655): phosphatidylinositol 4,5-bisphosphate 3-kinase catalytic subunit beta isoform isoform X2 [K00922; EC 2.7.1.153]
- PIK3CD (100398849): phosphatidylinositol 4,5-bisphosphate 3-kinase catalytic subunit delta isoform isoform X1 [K00922; EC 2.7.1.153]
- PIK3CA (100403494): phosphatidylinositol 4,5-bisphosphate 3-kinase catalytic subunit alpha isoform [K00922; EC 2.7.1.153]
- PTEN (100393460): phosphatidylinositol 3,4,5-trisphosphate 3-phosphatase and dual-specificity protein phosphatase PTEN [K01110; EC 3.1.3.16, 3.1.3.48, 3.1.3.67]
- CTSB (100389833): cathepsin B isoform X1 [K01363; EC 3.4.22.1]
- 100410974: LOW QUALITY PROTEIN: procathepsin L-like [K01365; EC 3.4.22.15]
- CTSL (100412536): procathepsin L isoform X2 [K01365; EC 3.4.22.15]
- CTSD (100397061): cathepsin D [K01379; EC 3.4.23.5]
- BAD (100412880): bcl2-associated agonist of cell death isoform X2 [K02158]
- BCL2 (100408947): apoptosis regulator Bcl-2 [K02161]
- PIK3R1 (100392639): phosphatidylinositol 3-kinase regulatory subunit alpha isoform X2 [K02649]
- PIK3R2 (100406689): phosphatidylinositol 3-kinase regulatory subunit beta [K02649]
- PIK3R3 (100414659): phosphatidylinositol 3-kinase regulatory subunit gamma isoform X2 [K02649]
- HRAS (100406017): GTPase HRas [K02833]
- 100411827: ubiquitin-like [K02927]
- UBA52 (100413175): ubiquitin-60S ribosomal protein L40 [K02927]
- 103788241: ubiquitin-60S ribosomal protein L40-like [K02927]
- 103795515: uncharacterized protein LOC103795515 [K02927]
- 103796047: ubiquitin-large subunit ribosomal protein L40e [K02927]
- 103796361: ubiquitin-60S ribosomal protein L40-like [K02927]
- 108592020: ubiquitin-60S ribosomal protein L40-like [K02927]
- 118142913: ubiquitin-60S ribosomal protein L40-like [K02927]
- 100385218: ubiquitin-like [K02977]
- 100385444: ubiquitin-40S ribosomal protein S27a-like [K02977]
- 100386441: ubiquitin-40S ribosomal protein S27a-like [K02977]
- RPS27A (100394663): ubiquitin-40S ribosomal protein S27a [K02977]
- 100401133: ubiquitin-40S ribosomal protein S27a [K02977]
- 100401239: ubiquitin-40S ribosomal protein S27a [K02977]
- 100405901: ubiquitin-40S ribosomal protein S27a-like [K02977]
- 100411672: ubiquitin-40S ribosomal protein S27a [K02977]
- 108588089: ubiquitin-40S ribosomal protein S27a-like [K02977]
- 108588670: ubiquitin-40S ribosomal protein S27a-like [K02977]
- 108588938: ubiquitin-40S ribosomal protein S27a-like [K02977]
- 108591598: ubiquitin-40S ribosomal protein S27a-like [K02977]
- 118144144: ubiquitin-40S ribosomal protein S27a-like [K02977]
- 118145538: ubiquitin-40S ribosomal protein S27a-like [K02977]
- 118146375: ubiquitin-40S ribosomal protein S27a-like [K02977]
- 118149224: ubiquitin-40S ribosomal protein S27a-like [K02977]
- 118150936: ubiquitin-40S ribosomal protein S27a [K02977]
- 118153476: ubiquitin-40S ribosomal protein S27a-like [K02977]
- 118153894: ubiquitin-40S ribosomal protein S27a [K02977]
- TRAF6 (100395364): TNF receptor-associated factor 6 isoform X2 [K03175; EC 2.3.2.27]
- EIF2S1 (100399114): eukaryotic translation initiation factor 2 subunit 1 [K03237]
- PRKACG (100392123): LOW QUALITY PROTEIN: cAMP-dependent protein kinase catalytic subunit gamma [K04345; EC 2.7.11.11]
- PRKACA (100400737): LOW QUALITY PROTEIN: cAMP-dependent protein kinase catalytic subunit alpha [K04345; EC 2.7.11.11]
- PRKACB (100407692): cAMP-dependent protein kinase catalytic subunit beta isoform X1 [K04345; EC 2.7.11.11]
- 100407753: cAMP-dependent protein kinase catalytic subunit alpha [K04345; EC 2.7.11.11]
- 100408115: cAMP-dependent protein kinase catalytic subunit gamma-like [K04345; EC 2.7.11.11]
- 100409206: cAMP-dependent protein kinase catalytic subunit gamma-like [K04345; EC 2.7.11.11]
- 118151333: cAMP-dependent protein kinase catalytic subunit alpha-like [K04345; EC 2.7.11.11]
- RAF1 (100415300): RAF proto-oncogene serine/threonine-protein kinase isoform X1 [K04366; EC 2.7.11.1]
- MAP2K1 (100387394): dual specificity mitogen-activated protein kinase kinase 1 isoform X1 [K04368; EC 2.7.12.2]
- MAP2K2 (100393991): dual specificity mitogen-activated protein kinase kinase 2 [K04369; EC 2.7.12.2]
- MAPK1 (100400700): mitogen-activated protein kinase 1 [K04371; EC 2.7.11.24]
- MAPK3 (100404815): mitogen-activated protein kinase 3 [K04371; EC 2.7.11.24]
- PPP2CB (100395261): serine/threonine-protein phosphatase 2A catalytic subunit beta isoform [K04382; EC 3.1.3.16]
- PPP2CA (100398536): serine/threonine-protein phosphatase 2A catalytic subunit alpha isoform [K04382; EC 3.1.3.16]
- MAP3K7 (100403175): mitogen-activated protein kinase kinase kinase 7 isoform X1 [K04427; EC 2.7.11.25]
- MAPK9 (100387686): mitogen-activated protein kinase 9 isoform X1 [K04440; EC 2.7.11.24]
- MAPK10 (100390109): mitogen-activated protein kinase 10 isoform X7 [K04440; EC 2.7.11.24]
- MAPK8 (100392721): mitogen-activated protein kinase 8 isoform X1 [K04440; EC 2.7.11.24]
- AKT2 (100388080): RAC-beta serine/threonine-protein kinase isoform X1 [K04456; EC 2.7.11.1]
- AKT3 (100399039): RAC-gamma serine/threonine-protein kinase isoform X6 [K04456; EC 2.7.11.1]
- AKT1 (100404447): RAC-alpha serine/threonine-protein kinase isoform X1 [K04456; EC 2.7.11.1]
- INS (100393089): insulin [K04526]
- BCL2L1 (100401978): bcl-2-like protein 1 [K04570]
- RPS6KB2 (100397180): ribosomal protein S6 kinase beta-2 [K04688; EC 2.7.11.1]
- RPS6KB1 (100409247): ribosomal protein S6 kinase beta-1 isoform X3 [K04688; EC 2.7.11.1]
- CFLAR (100393782): CASP8 and FADD-like apoptosis regulator isoform X1 [K04724]
- ITPR1 (100385763): inositol 1,4,5-trisphosphate receptor type 1 [K04958]
- IGF1R (100408399): insulin-like growth factor 1 receptor isoform X3 [K05087; EC 2.7.10.1]
- TBK1 (100399701): serine/threonine-protein kinase TBK1 isoform X6 [K05410; EC 2.7.11.10]
- PRKCD (100395399): protein kinase C delta type [K06068; EC 2.7.11.13]
- PDPK1 (100389944): 3-phosphoinositide-dependent protein kinase 1 isoform X4 [K06276; EC 2.7.11.1]
- LAMP2 (100398116): LOW QUALITY PROTEIN: lysosome-associated membrane glycoprotein 2 [K06528]
- LAMP1 (100411833): lysosome-associated membrane glycoprotein 1 isoform X1 [K06528]
- IRS2 (100404822): insulin receptor substrate 2 [K07187]
- PRKAA1 (100385413): 5'-AMP-activated protein kinase catalytic subunit alpha-1 isoform X1 [K07198; EC 2.7.11.31]
- PRKAA2 (100396565): 5'-AMP-activated protein kinase catalytic subunit alpha-2 isoform X1 [K07198; EC 2.7.11.31]
- MTOR (100406608): serine/threonine-protein kinase mTOR [K07203; EC 2.7.11.1]
- RPTOR (100413313): regulatory-associated protein of mTOR isoform X1 [K07204]
- TSC1 (100407741): hamartin isoform X2 [K07206]
- TSC2 (100390664): LOW QUALITY PROTEIN: tuberin [K07207]
- RHEB (100410955): GTP-binding protein Rheb isoform X2 [K07208]
- STK11 (100390825): serine/threonine-protein kinase STK11 [K07298; EC 2.7.11.1]
- CAMKK2 (100393687): calcium\/calmodulin-dependent protein kinase kinase 2 isoform X3 [K07359; EC 2.7.11.17]
- KRAS (118144179): GTPase KRas isoform X2 [K07827]
- NRAS (100414782): GTPase NRas isoform X2 [K07828]
- 108591807: GTPase NRas-like [K07828]
- RRAS (100413772): ras-related protein R-Ras [K07829]
- 100386626: Ras-related protein R-Ras2 [K07830]
- 100400537: Ras-related protein R-Ras2 [K07830]
- RRAS2 (100401286): ras-related protein R-Ras2 isoform X2 [K07830]
- 128931276: Ras-related protein R-Ras2 [K07830]
- MRAS (100390332): ras-related protein M-Ras isoform X2 [K07831]
- RAB1A (100395022): ras-related protein Rab-1A isoform X1 [K07874]
- RAB7A (100398786): ras-related protein Rab-7a [K07897; EC 3.6.5.2]
- RAB7B (100406718): ras-related protein Rab-7b isoform X3 [K07898]
- RAB8A (100413294): ras-related protein Rab-8A isoform X1 [K07901]
- RAB33B (100414954): ras-related protein Rab-33B [K07920]
- RAB39B (100391697): ras-related protein Rab-39B [K07925]
- MLST8 (100388495): target of rapamycin complex subunit LST8 [K08266]
- HIF1A (100411678): hypoxia-inducible factor 1-alpha isoform X1 [K08268]
- ULK2 (100386171): serine/threonine-protein kinase ULK2 isoform X6 [K08269; EC 2.7.11.1]
- DDIT4 (100397684): DNA damage-inducible transcript 4 protein [K08270]
- ATG13 (100385491): autophagy-related protein 13 isoform X1 [K08331]
- PIK3R4 (100413515): phosphoinositide 3-kinase regulatory subunit 4 isoform X1 [K08333; EC 2.7.11.1]
- BECN2 (100405335): beclin-2 [K08334]
- BECN1 (100413058): beclin-1 isoform X2 [K08334]
- ATG12 (100396359): ubiquitin-like protein ATG12 isoform X1 [K08336]
- ATG7 (100412074): ubiquitin-like modifier-activating enzyme ATG7 isoform X2 [K08337]
- ATG5 (100404382): autophagy protein 5 isoform X1 [K08339]
- GABARAPL2 (100393860): gamma-aminobutyric acid receptor-associated protein-like 2 [K08341]
- GABARAPL1 (100399942): gamma-aminobutyric acid receptor-associated protein-like 1 [K08341]
- GABARAP (100404267): gamma-aminobutyric acid receptor-associated protein [K08341]
- 100410093: gamma-aminobutyric acid receptor-associated protein-like [K08341]
- 100411187: gamma-aminobutyric acid receptor-associated protein-like [K08341]
- ATG4B (100397146): cysteine protease ATG4B isoform X1 [K08342; EC 3.4.22.-]
- ATG4A (100409486): cysteine protease ATG4A isoform X1 [K08342; EC 3.4.22.-]
- ATG4D (100410433): cysteine protease ATG4D isoform X1 [K08342; EC 3.4.22.-]
- ATG4C (100413209): cysteine protease ATG4C isoform X4 [K08342; EC 3.4.22.-]
- ATG3 (100408963): ubiquitin-like-conjugating enzyme ATG3 [K08343]
- STX7 (100413538): syntaxin-7 [K08488]
- STX17 (100414087): syntaxin-17 isoform X2 [K08491]
- SNAP29 (100391276): synaptosomal-associated protein 29 [K08509]
- VAMP8 (100411702): vesicle-associated membrane protein 8 isoform X1 [K08512]
- YKT6 (100409990): synaptobrevin homolog YKT6 [K08516]
- UBC (100389688): ubiquitin B/C [K08770]
- UBB (100413671): polyubiquitin-B [K08770]
- DAPK1 (100389223): death-associated protein kinase 1 isoform X1 [K08803; EC 2.7.11.1]
- DAPK3 (100392899): death-associated protein kinase 3 [K08803; EC 2.7.11.1]
- DAPK2 (100400671): death-associated protein kinase 2 isoform X2 [K08803; EC 2.7.11.1]
- ERN1 (100414862): LOW QUALITY PROTEIN: serine/threonine-protein kinase/endoribonuclease IRE1 [K08852; EC 2.7.11.1, 3.1.26.-]
- EIF2AK3 (100394186): eukaryotic translation initiation factor 2-alpha kinase 3 isoform X1 [K08860; EC 2.7.11.1]
- MAP1LC3A (100399550): microtubule-associated proteins 1A/1B light chain 3A isoform X1 [K10435]
- MAP1LC3C (100400974): LOW QUALITY PROTEIN: microtubule-associated proteins 1A/1B light chain 3C [K10435]
- MAP1LC3B (100410303): microtubule-associated proteins 1A/1B light chain 3B [K10435]
- BIRC6 (100406149): baculoviral IAP repeat-containing protein 6 isoform X9 [K10586; EC 2.3.2.23]
- 100386290: high mobility group protein B1-like [K10802]
- HMGB1 (100392312): high mobility group protein B1 [K10802]
- 100394717: high mobility group protein B1-like [K10802]
- 100398111: high mobility group protein B1 [K10802]
- 100409955: high mobility group protein B1-like [K10802]
- 100413013: high mobility group protein B1 [K10802]
- 118146767: high mobility group protein B1-like [K10802]
- 118148583: high mobility group protein B1-like [K10802]
- SH3GLB1 (100386778): endophilin-B1 isoform X3 [K11248]
- TANK (100395103): TRAF family member-associated NF-kappa-B activator isoform X4 [K12650]
- SQSTM1 (100385650): sequestosome-1 isoform X1 [K14381]
- BNIP3 (100415154): BCL2/adenovirus E1B 19 kDa protein-interacting protein 3 [K15464]
- IRS1 (100387742): insulin receptor substrate 1 [K16172]
- AKT1S1 (100385926): proline-rich AKT1 substrate 1 [K16184]
- 100385876: ras-related GTP-binding protein A-like [K16185]
- RRAGB (100387963): ras-related GTP-binding protein B isoform X1 [K16185]
- 100389765: ras-related GTP-binding protein A-like [K16185]
- RRAGA (100404468): ras-related GTP-binding protein A [K16185]
- RRAGC (100395593): ras-related GTP-binding protein C [K16186]
- RRAGD (100399288): ras-related GTP-binding protein D isoform X1 [K16186]
- EIF2AK4 (100392095): eIF-2-alpha kinase GCN2 isoform X1 [K16196; EC 2.7.11.1]
- IRS4 (100410200): insulin receptor substrate 4 [K17446]
- RB1CC1 (100407986): RB1-inducible coiled-coil protein 1 isoform X1 [K17589]
- ZFYVE1 (100399837): zinc finger FYVE domain-containing protein 1 isoform X1 [K17603]
- IGBP1 (100407304): immunoglobulin-binding protein 1 isoform X1 [K17606]
- ATG10 (100406539): ubiquitin-like-conjugating enzyme ATG10 [K17888]
- ATG14 (100409170): beclin 1-associated autophagy-related key regulator [K17889]
- ATG16L1 (100400405): autophagy-related protein 16-1 isoform X1 [K17890]
- ATG2A (100407000): autophagy-related protein 2 homolog A isoform X5 [K17906]
- ATG2B (100408194): autophagy-related protein 2 homolog B isoform X1 [K17906]
- ATG9A (100399081): autophagy-related protein 9A isoform X1 [K17907]
- ATG9B (100413577): autophagy-related protein 9B isoform X1 [K17907]
- WIPI1 (100395323): WD repeat domain phosphoinositide-interacting protein 1 isoform X1 [K17908]
- WIPI2 (100408705): WD repeat domain phosphoinositide-interacting protein 2 isoform X1 [K17908]
- AMBRA1 (100385379): activating molecule in BECN1-regulated autophagy protein 1 isoform X1 [K17985]
- NBR1 (100393407): next to BRCA1 gene 1 protein isoform X1 [K17987]
- PRKCQ (100415241): protein kinase C theta type isoform X2 [K18052; EC 2.7.11.13]
- MTMR3 (100386598): myotubularin-related protein 3 isoform X9 [K18082; EC 3.1.3.48, 3.1.3.64, 3.1.3.95]
- MTMR4 (100413559): myotubularin-related protein 4 isoform X2 [K18082; EC 3.1.3.48, 3.1.3.64, 3.1.3.95]
- MTMR14 (100397575): myotubularin-related protein 14 isoform X1 [K18086; EC 3.1.3.64, 3.1.3.95]
- RUBCN (100410533): run domain Beclin-1-interacting and cysteine-rich domain-containing protein isoform X4 [K19330]
- ATG101 (100393189): autophagy-related protein 101 [K19730]
- OPTN (100398129): optineurin isoform X3 [K19946]
- VPS11 (100414798): vacuolar protein sorting-associated protein 11 homolog isoform X2 [K20179]
- VPS16 (100386876): vacuolar protein sorting-associated protein 16 homolog isoform X1 [K20180]
- VPS18 (100411812): vacuolar protein sorting-associated protein 18 homolog [K20181]
- VPS33A (100404193): vacuolar protein sorting-associated protein 33A isoform X1 [K20182]
- VPS39 (100388456): vam6/Vps39-like protein isoform X1 [K20183]
- VPS41 (100393319): vacuolar protein sorting-associated protein 41 homolog isoform X1 [K20184]
- DEPTOR (100396252): DEP domain-containing mTOR-interacting protein [K20402]
- ATG16L2 (100395363): protein Atg16l2 isoform X2 [K20868]
- SUPT20HL2 (100387960): transcription factor SPT20 homolog [K21245]
- SUPT20H (100405731): transcription factor SPT20 homolog [K21245]
- FAM48B1 (100414984): transcription factor SPT20 homolog [K21245]
- NRBF2 (100404457): nuclear receptor-binding factor 2 [K21246]
- 100409059: LOW QUALITY PROTEIN: nuclear receptor-binding factor 2-like [K21246]
- TP53INP2 (100398565): tumor protein p53-inducible nuclear protein 2 [K21247]
- VMP1 (100407303): vacuole membrane protein 1 [K21248]
- UVRAG (100413829): UV radiation resistance-associated gene protein isoform X1 [K21249]
- TAX1BP1 (100393439): tax1-binding protein 1 isoform X1 [K21347]
- CALCOCO2 (100397504): calcium-binding and coiled-coil domain-containing protein 2 isoform X5 [K21348]
- ULK1 (100403342): serine/threonine-protein kinase ULK1 isoform X1 [K21357; EC 2.7.11.1]
- WDFY3 (100405573): WD repeat and FYVE domain-containing protein 3 isoform X7 [K22262]
- WDR45B (100397262): WD repeat domain phosphoinositide-interacting protein 3 isoform X3 [K22991]
- WDR45 (100405595): WD repeat domain phosphoinositide-interacting protein 4 isoform X2 [K22991]
- PLEKHM1 (100396533): pleckstrin homology domain-containing family M member 1 isoform X1 [K23282]
- C9orf72 (100403966): guanine nucleotide exchange factor C9orf72 homolog isoform X1 [K23609]
- WDR41 (100398190): WD repeat-containing protein 41 isoform X1 [K23610]
- SMCR8 (100394718): guanine nucleotide exchange protein SMCR8 [K23611]
- EPG5 (100393579): ectopic P granules protein 5 homolog isoform X1 [K23883]
- GORASP1 (100390334): Golgi reassembly-stacking protein [K26797]
- GORASP2 (100410570): Golgi reassembly-stacking protein [K26797]
